Glutamicibacter_sp__S15_bc15__testmultiplegenomes_RAST_fbamodel_SEED_model (TheMEMOLab/SalmonMicrobialGenomeAtlas_SMGA): Thiamine metabolism
Organism: Glutamicibacter sp.
10 reactions and 9 genes.
The model file names no subsystems; reactions are grouped by the subsystem or pathway that their identifiers have in BiGG, VMH, KEGG or MetaCyc, so a group may be only a fragment of its pathway.

1. Thiamin hydrolase, EC 3.5.99.2
   H2O + Thiamin -> H+ + Toxopyrimidine + 4-Methyl-5--2-hydroxyethyl-thiazole  (cytosol_0)
   Genes: Glutamicibacter_sp._S15_bc15__testmultiplegenomes.RAST.CDS.561

2. ATP:4-amino-5-hydroxymethyl-2-methylpyrimidine 5-phosphotransferase, EC 2.7.1.49
   ATP + Toxopyrimidine -> ADP + H+ + 4-Amino-5-phosphomethyl-2-methylpyrimidine  (cytosol_0)
   Genes: Glutamicibacter_sp._S15_bc15__testmultiplegenomes.RAST.CDS.891 or Glutamicibacter_sp._S15_bc15__testmultiplegenomes.RAST.CDS.561

3. ATP:4-amino-2-methyl-5-phosphomethylpyrimidine phosphotransferase, EC 2.7.4.7
   ATP + H+ + 4-Amino-5-phosphomethyl-2-methylpyrimidine -> ADP + 4-Amino-2-methyl-5-diphosphomethylpyrimidine  (cytosol_0)
   Genes: Glutamicibacter_sp._S15_bc15__testmultiplegenomes.RAST.CDS.891 or Glutamicibacter_sp._S15_bc15__testmultiplegenomes.RAST.CDS.561

4. 2 methyl 4 amino 5 hydroxymethylpyrimidine diphosphate 4 methyl 5 2 phosphoethyl thiazole 2 methyl 4 aminopyridine 5 methenyltransferase, EC 2.5.1.3
   4-Methyl-5--2-phosphoethyl-thiazole + 4-Amino-2-methyl-5-diphosphomethylpyrimidine -> PPi + Thiamine phosphate  (cytosol_0)
   Genes: Glutamicibacter_sp._S15_bc15__testmultiplegenomes.RAST.CDS.562

5. ATP:thiamin-phosphate phosphotransferase, EC 2.7.4.16
   ATP + H+ + Thiamine phosphate -> ADP + TPP  (cytosol_0)
   Genes: Glutamicibacter_sp._S15_bc15__testmultiplegenomes.RAST.CDS.2153

6. thiamine phosphate diphosphorylase, EC 2.5.1.3
   2 H+ + 4-Amino-2-methyl-5-diphosphomethylpyrimidine + 2-(2-Carboxy-4-methylthiazol-5-yl)ethyl phosphate -> CO2 + PPi + Thiamine phosphate  (cytosol_0)
   Genes: Glutamicibacter_sp._S15_bc15__testmultiplegenomes.RAST.CDS.562

7. thiC gene name, EC 4.1.99.17
   S-Adenosyl-L-methionine + AIR <-> Formate + L-Methionine + H+ + CO + 4-Amino-5-phosphomethyl-2-methylpyrimidine + 5'-Deoxyadenosine  (cytosol_0)
   Genes: Glutamicibacter_sp._S15_bc15__testmultiplegenomes.RAST.CDS.3284

8. ATP:4-methyl-5-(2-hydroxyethyl)-thiazole 2-phosphotransferase, EC 2.7.1.50
   ATP + 4-Methyl-5--2-hydroxyethyl-thiazole -> ADP + H+ + 4-Methyl-5--2-phosphoethyl-thiazole  (cytosol_0)
   Genes: Glutamicibacter_sp._S15_bc15__testmultiplegenomes.RAST.CDS.563

9. 1-Deoxy-D-xylulose-5-phosphate pyruvate-lyase (carboxylating), EC 2.2.1.7
   Pyruvate + H+ + Glyceraldehyde3-phosphate -> CO2 + 1-deoxy-D-xylulose5-phosphate  (cytosol_0)
   Genes: Glutamicibacter_sp._S15_bc15__testmultiplegenomes.RAST.CDS.2883 or Glutamicibacter_sp._S15_bc15__testmultiplegenomes.RAST.CDS.2882

10. glycine oxidase, EC 1.4.3.19
   O2 + Glycine -> H2O2 + Iminoglycine  (cytosol_0)
   Genes: Glutamicibacter_sp._S15_bc15__testmultiplegenomes.RAST.CDS.3080

Genes: Glutamicibacter_sp._S15_bc15__testmultiplegenomes.RAST.CDS.562, Glutamicibacter_sp._S15_bc15__testmultiplegenomes.RAST.CDS.891, Glutamicibacter_sp._S15_bc15__testmultiplegenomes.RAST.CDS.561, Glutamicibacter_sp._S15_bc15__testmultiplegenomes.RAST.CDS.2883, Glutamicibacter_sp._S15_bc15__testmultiplegenomes.RAST.CDS.2882, Glutamicibacter_sp._S15_bc15__testmultiplegenomes.RAST.CDS.563, Glutamicibacter_sp._S15_bc15__testmultiplegenomes.RAST.CDS.2153, Glutamicibacter_sp._S15_bc15__testmultiplegenomes.RAST.CDS.3080, Glutamicibacter_sp._S15_bc15__testmultiplegenomes.RAST.CDS.3284